Pathway: Pentose and glucuronate interconversions - Chryseobacterium taihuense
KEGG pathway ctai00040
Organism: Chryseobacterium taihuense (Prokaryotes > Bacteria > Bacteroidota > Chryseobacterium)
Derived from the reference map by orthology, which does not show that the pathway is active here.
Only part of this genome's gene assignments is listed here.
Class: Metabolism > Carbohydrate metabolism

Reactions
- UDP-glucose <=> UDP-glucuronate. UDP-glucose + H2O + 2 NAD+ <=> UDP-glucuronate + 2 NADH + 2 H+ (R00286, EC 1.1.1.22). Catalysed by UDPglucose 6-dehydrogenase: tuaD_2 (NCTC12078_02670).
- D-Ribulose 5-phosphate <=> D-Xylulose 5-phosphate (R01529, EC 5.1.3.1). Catalysed by ribulose-phosphate 3-epimerase: rpe (NCTC12078_00353).
